Cofactor and Prosthetic Group Biosynthesis in Desulfotomaculum alkaliphilum DSM 12257
Subsystem of EMBL GEMs Desulfotomaculum alkaliphilum DSM 12257, a genome-scale metabolic model of Desulfotomaculum alkaliphilum DSM 12257. It holds 107 reactions and 77 genes.
The model file names no subsystems; reactions are grouped by the subsystem or pathway that their identifiers have in BiGG, VMH, KEGG or MetaCyc, so a group may be only a fragment of its pathway.

1. 4-aminobenzoate synthase (ADCL), EC 4.1.3.38
   4-amino-4-deoxychorismate -> 4-Aminobenzoate + H+ + Pyruvate  (cytosol)
   Genes: WP_031516586.1

2. Dihydropteroate synthase (DHPS2), EC 2.5.1.15
   4-Aminobenzoate + 6-hydroxymethyl-dihydropterin pyrophosphate -> Dihydropteroate + Diphosphate  (cytosol)
   Genes: WP_084171033.1

3. Dihydrofolate synthase (DHFS), EC 6.3.2.17
   ATP + Dihydropteroate + L-Glutamate -> ADP + 7,8-Dihydrofolate + H+ + Phosphate  (cytosol)
   Genes: WP_031513138.1

4. Dihydrofolate reductase (DHFR), EC 1.5.1.3
   7,8-Dihydrofolate + H+ + NADPH <-> NADP+ + 5,6,7,8-Tetrahydrofolate  (cytosol)

5. 1-deoxy-D-xylulose 5-phosphate synthase (DXPS), EC 2.2.1.7
   Glyceraldehyde 3-phosphate + H+ + Pyruvate -> CO2 + 1-deoxy-D-xylulose 5-phosphate  (cytosol)
   Genes: WP_031514849.1

6. 1-deoxy-D-xylulose reductoisomerase (DXPRIi), EC 1.1.1.267
   1-deoxy-D-xylulose 5-phosphate + H+ + NADPH -> 2-C-methyl-D-erythritol 4-phosphate + NADP+  (cytosol)
   Genes: WP_031514411.1

7. 2-C-methyl-D-erythritol 4-phosphate cytidylyltransferase (MEPCT), EC 2.7.7.60
   2-C-methyl-D-erythritol 4-phosphate + CTP + H+ -> 4-(cytidine 5'-diphospho)-2-C-methyl-D-erythritol + Diphosphate  (cytosol)
   Genes: WP_031517287.1

8. 4-(cytidine 5'-diphospho)-2-C-methyl-D-erythritol kinase (CDPMEK), EC 2.7.1.148
   4-(cytidine 5'-diphospho)-2-C-methyl-D-erythritol + ATP -> 2-phospho-4-(cytidine 5'-diphospho)-2-C-methyl-D-erythritol + ADP + H+  (cytosol)
   Genes: WP_031516449.1

9. 2-C-methyl-D-erythritol 2,4-cyclodiphosphate synthase (MECDPS), EC 4.6.1.12
   2-phospho-4-(cytidine 5'-diphospho)-2-C-methyl-D-erythritol -> 2-C-methyl-D-erythritol 2,4-cyclodiphosphate + CMP  (cytosol)
   Genes: WP_031517285.1

10. 2C-methyl-D-erythritol 2,4 cyclodiphosphate dehydratase (MECDPDH2)
   2-C-methyl-D-erythritol 2,4-cyclodiphosphate + NADH -> 1-hydroxy-2-methyl-2-(E)-butenyl 4-diphosphate + H2O + NAD+  (cytosol)
   Genes: WP_031514415.1

11. 1-hydroxy-2-methyl-2-(E)-butenyl 4-diphosphate reductase (dmpp) (DMPPS), EC 1.17.1.2
   H+ + 1-hydroxy-2-methyl-2-(E)-butenyl 4-diphosphate + NADH -> Dimethylallyl diphosphate + H2O + NAD+  (cytosol)
   Genes: WP_051688236.1

12. Dimethylallyltranstransferase (DMATT), EC 2.5.1.1
   Dimethylallyl diphosphate + Isopentenyl diphosphate -> Geranyl diphosphate + Diphosphate  (cytosol)
   Genes: WP_031514852.1 or WP_084170974.1

13. Geranyltranstransferase (GRTT), EC 2.5.1.10
   Geranyl diphosphate + Isopentenyl diphosphate -> Farnesyl diphosphate + Diphosphate  (cytosol)
   Genes: WP_031513368.1 or WP_031514852.1 or WP_084170974.1

14. Octaprenyl pyrophosphate synthase (OCTDPS), EC 2.5.1.90
   Farnesyl diphosphate + 5 Isopentenyl diphosphate -> All-trans-Octaprenyl diphosphate + 5 Diphosphate  (cytosol)
   Genes: WP_084170974.1

15. 1,4-dihydroxy-2-naphthoate octaprenyltransferase (DHNAOT4), EC 2.5.1.74
   1,4-Dihydroxy-2-naphthoate + H+ + All-trans-Octaprenyl diphosphate -> 2-Demethylmenaquinol 8 + CO2 + Diphosphate  (cytosol)

16. S-adenosylmethione:2-demthylmenaquinole methyltransferase (menaquinone 8) (AMMQLT8), EC 2.1.1.163
   2-Demethylmenaquinol 8 + S-Adenosyl-L-methionine -> S-Adenosyl-L-homocysteine + H+ + Menaquinol 8  (cytosol)
   Genes: WP_051688196.1

17. Undecaprenyl diphosphate synthase (UDCPDPS), EC 2.5.1, 2.5.1.31, 2.5.1.
   Farnesyl diphosphate + 8 Isopentenyl diphosphate -> 8 Diphosphate + Undecaprenyl diphosphate  (cytosol)
   Genes: WP_031513368.1 or WP_051688122.1

18. Isopentenyl-diphosphate D-isomerase (IPDDI), EC 5.3.3.2
   Isopentenyl diphosphate <-> Dimethylallyl diphosphate  (cytosol)
   Genes: WP_031517984.1

19. 1-hydroxy-2-methyl-2-(E)-butenyl 4-diphosphate reductase (ipdp) (IPDPS), EC 1.17.1.2
   H+ + 1-hydroxy-2-methyl-2-(E)-butenyl 4-diphosphate + NADH -> H2O + Isopentenyl diphosphate + NAD+  (cytosol)
   Genes: WP_051688236.1

20. Pyridoxine 5'-phosphate synthase (PDX5PS)
   1-deoxy-D-xylulose 5-phosphate + NAD+ + O-Phospho-4-hydroxy-L-threonine -> CO2 + H+ + 2 H2O + NADH + Pyridoxine 5'-phosphate + Phosphate  (cytosol)

21. Pyridoxine 5-phosphate phosphatase (PDXPP), EC 3.1.3.74
   H2O + Pyridoxine 5'-phosphate -> Phosphate + Pyridoxine  (cytosol)
   Genes: WP_031516695.1

22. Thiazole phosphate synthesis (THZPSN)
   ATP + L-Cysteine + 1-deoxy-D-xylulose 5-phosphate + L-Tyrosine -> 4-Methyl-5-(2-phosphoethyl)-thiazole + L-Alanine + AMP + CO2 + H+ + H2O + Diphosphate + 4-Hydroxy-benzyl alcohol  (cytosol)
   Genes: WP_031513084.1 or WP_031513086.1 or WP_031513725.1 or (WP_031514760.1 and WP_051688033.1)

23. Thiamine-phosphate diphosphorylase (TMPPP), EC 2.5.1.3
   2-Methyl-4-amino-5-hydroxymethylpyrimidine diphosphate + 4-Methyl-5-(2-phosphoethyl)-thiazole + H+ -> Diphosphate + Thiamin monophosphate  (cytosol)
   Genes: WP_031513082.1 or WP_031513092.1

24. Thiamine-phosphate kinase (TMPK), EC 2.7.4.16
   ATP + Thiamin monophosphate -> ADP + Thiamine diphosphate  (cytosol)

25. Acidphosphatase (THMDP), EC 3.1.3.2
   2 H2O + Thiamine diphosphate -> H+ + 2 Phosphate + Thiamin  (cytosol)

26. Thiazole phosphate synthesis (THZPSN3)
   ATP + Dehydroglycine + 1-deoxy-D-xylulose 5-phosphate + H+ + IscS with bound sulfur + NADPH -> 4-Methyl-5-(2-phosphoethyl)-thiazole + AMP + CO2 + 2 H2O + IscS sulfur acceptor protein + NADP+ + Diphosphate  (cytosol)

27. ISC Cysteine desulfuration (ICYSDS)
   L-Cysteine + IscS sulfur acceptor protein -> L-Alanine + IscS with bound sulfur  (cytosol)
   Genes: WP_031515600.1

28. ISC [2Fe-2S] regeneration (I2FE2SR)
   [2Fe-1S] desulfurated iron-sulfur cluster + IscS with bound sulfur + IscU scaffold protein -> 4 H+ + IscS sulfur acceptor protein + IscU with bound [2Fe-2S] cluster  (cytosol)
   Genes: WP_031515600.1 and WP_031515603.1

29. ISC [2Fe-2S] Synthesis II (I2FE2SS2)
   FADH2 + 2 Fe2+ + 2 IscS with bound sulfur + IscU with bound [2Fe-2S] cluster -> FAD + 6 H+ + 2 IscS sulfur acceptor protein + IscU with two bound [2Fe-2S] clusters  (cytosol)
   Genes: WP_031515600.1 and WP_031515603.1

30. ISC [4Fe-4S] Reduction (I4FE4SR)
   FADH2 + 2 H+ + IscU with two bound [2Fe-2S] clusters -> FAD + IscU with bound [4Fe-4S] cluster  (cytosol)
   Genes: WP_031515603.1 or (WP_031515600.1 and WP_031515603.1)

31. ISC [4Fe-4S] Transfer (I4FE4ST)
   4 H+ + IscU with bound [4Fe-4S] cluster -> [4Fe-4S] iron-sulfur cluster + IscU scaffold protein  (cytosol)
   Genes: WP_031515600.1 and WP_031515603.1

32. Lipoate synthase (LIPOS)
   [4Fe-4S] iron-sulfur cluster + 2 S-Adenosyl-L-methionine + H+ + NAD+ + Octanoate (protein bound) -> [2Fe-2S] iron-sulfur cluster + 2 5'-Deoxyadenosine + 2 Fe2+ + Lipoate (protein bound) + 2 L-Methionine + NADH  (cytosol)
   Genes: WP_031513814.1

33. Biotin synthase (BTS5)
   [2Fe-2S] iron-sulfur cluster + S-Adenosyl-L-methionine + Dethiobiotin -> [2Fe-1S] desulfurated iron-sulfur cluster + Biotin + 5'-Deoxyadenosine + H+ + L-Methionine  (cytosol)

34. Biotin synthase (BTS3r), EC 2.8.1.6
   Dethiobiotin + 2 Sulfur <-> Biotin + Hydrogen sulfide  (cytosol)
   Genes: WP_031513723.1

35. 5'-deoxyadenosine nuclosidase (5DOAN)
   5'-Deoxyadenosine + H2O -> 5'-deoxyribose + Adenine  (cytosol)

36. Ferrochelatase (FCLT), EC 4.99.1.1
   Fe2+ + Protoporphyrin -> 2 H+ + Protoheme  (cytosol)

37. Sirohydrochlorin ferrochelatase (SHCHF), EC 4.99.1.4
   Fe2+ + Sirohydrochlorin -> 3 H+ + Siroheme  (cytosol)
   Genes: WP_031513653.1

38. ISC [2Fe-2S] Transfer (I2FE2ST)
   4 H+ + IscU with bound [2Fe-2S] cluster -> [2Fe-2S] iron-sulfur cluster + IscU scaffold protein  (cytosol)
   Genes: WP_031515600.1 and WP_031515603.1

39. MoaD sulfuration (nadh, assumed) (MOADSUx)
   IscS with bound sulfur + MoaD Protein with bound AMP + NADH -> AMP + IscS sulfur acceptor protein + MoaD Protein with thiocarboxylate + NAD+  (cytosol)
   Genes: WP_031513587.1 and WP_031515600.1

40. Molybdopterin synthase (MPTS)
   Cyclic pyranopterin monophosphate + Cu2+ + 2 MoaD Protein with thiocarboxylate -> 5 H+ + 2 MoaD Protein with carboxylate + Molybdopterin  (cytosol)
   Genes: WP_031513587.1 and WP_031513593.1

41. Molybdopterin synthase sulfurylase (MPTSS)
   ATP + H+ + MoaD Protein with carboxylate -> MoaD Protein with bound AMP + Diphosphate  (cytosol)

42. Molybdopterin adenylyltransferase (MPTAT), EC 2.7.7.75
   ATP + H+ + Molybdopterin -> Adenylated molybdopterin + Diphosphate  (cytosol)
   Genes: WP_031517960.1

43. Bis-molybdenum cofactor synthase (BMOCOS)
   Molybdenum cofactor + Adenylated molybdopterin -> AMP + Bis-molybdenum cofactor + Cu2+  (cytosol)
   Genes: WP_031517954.1 or WP_031517956.1

44. Bis-molybdopterin guanine dinucleotide synthase (single GDP) (BMOGDS1)
   Bis-molybdenum cofactor + GTP + H+ -> Bis-molybdopterin mono-guanine dinucleotide + Diphosphate  (cytosol)
   Genes: WP_031514934.1 or WP_051688295.1

45. Bis-molybdopterin guanine dinucleotide synthase (BMOGDS2)
   Bis-molybdopterin mono-guanine dinucleotide + GTP + H+ -> Bis-molybdopterin guanine dinucleotide + Diphosphate  (cytosol)
   Genes: WP_031514934.1 or WP_051688295.1

46. Molybdenum cofactor synthase (MOCOS)
   2 H+ + Molybdate + Adenylated molybdopterin -> AMP + Cu2+ + H2O + Molybdenum cofactor  (cytosol)
   Genes: WP_031517954.1 or WP_031517956.1

47. Aspartate 1-decarboxylase (ASP1DC), EC 4.1.1.15
   L-Aspartate + H+ -> Beta-Alanine + CO2  (cytosol)
   Genes: WP_031517120.1

48. Pantothenate synthase (PANTS), EC 6.3.2.1
   Beta-Alanine + ATP + (R)-Pantoate -> AMP + H+ + (R)-Pantothenate + Diphosphate  (cytosol)
   Genes: WP_031517118.1

49. Pantothenate kinase (PNTK), EC 2.7.1.33
   ATP + (R)-Pantothenate -> D-4'-Phosphopantothenate + ADP + H+  (cytosol)
   Genes: WP_031517132.1

50. Phosphopantothenate-cysteine ligase (PPNCL2), EC 6.3.2.5
   D-4'-Phosphopantothenate + CTP + L-Cysteine -> N-((R)-4-Phosphopantothenoyl)-L-cysteine + CMP + H+ + Diphosphate  (cytosol)
   Genes: WP_031516165.1

51. Phosphopantothenoylcysteine decarboxylase (PPCDC), EC 4.1.1.36
   N-((R)-4-Phosphopantothenoyl)-L-cysteine + H+ -> CO2 + Pantetheine 4'-phosphate  (cytosol)
   Genes: WP_031516165.1

52. Pantetheine-phosphate adenylyltransferase (PTPATi), EC 2.7.7.3
   ATP + H+ + Pantetheine 4'-phosphate -> Dephospho-CoA + Diphosphate  (cytosol)
   Genes: WP_031515275.1

53. Dephospho-CoA kinase (DPCOAK), EC 2.7.1.24
   ATP + Dephospho-CoA -> ADP + CoA + H+  (cytosol)
   Genes: WP_051688357.1

54. L-aspartate oxidase (ASPO3)
   L-Aspartate + Ubiquinone-8 -> H+ + Iminoaspartate + Ubiquinol-8  (cytosol)
   Genes: WP_031517124.1

55. Quinolinate synthase (QULNS), EC 2.5.1.72
   Dihydroxyacetone phosphate + Iminoaspartate -> 2 H2O + Phosphate + Quinolinate  (cytosol)
   Genes: WP_031517122.1

56. Nicotinate-nucleotide diphosphorylase (carboxylating) (NNDPR), EC 2.4.2.19
   2 H+ + 5-Phospho-alpha-D-ribose 1-diphosphate + Quinolinate -> CO2 + Nicotinate D-ribonucleotide + Diphosphate  (cytosol)
   Genes: WP_031517126.1

57. L-aspartate oxidase (ASPO4)
   L-Aspartate + Menaquinone 8 -> H+ + Iminoaspartate + Menaquinol 8  (cytosol)
   Genes: WP_031517124.1

58. L-aspartate oxidase (ASPO5), EC 1.5.99
   L-Aspartate + Fumarate -> H+ + Iminoaspartate + Succinate  (cytosol)
   Genes: WP_031517124.1

59. L-aspartate oxidase (ASPO6), EC 1.4.3.16
   L-Aspartate + O2 -> H+ + Hydrogen peroxide + Iminoaspartate  (cytosol)
   Genes: WP_031517124.1

60. Cyclic pyranopterin monophosphate synthase (CPMPS), EC 4.1.99.18
   GTP + H2O -> Cyclic pyranopterin monophosphate + Diphosphate  (cytosol)

61. 3,4-Dihydroxy-2-butanone-4-phosphate synthase (DB4PS), EC 4.1.99.12
   D-Ribulose 5-phosphate -> 3,4-dihydroxy-2-butanone 4-phosphate + Formate + H+  (cytosol)
   Genes: WP_031515256.1

62. Riboflavin synthase (RBFSa), EC 2.5.1.78
   4-(1-D-Ribitylamino)-5-aminouracil + 3,4-dihydroxy-2-butanone 4-phosphate -> 6,7-Dimethyl-8-(1-D-ribityl)lumazine + 2 H2O + Phosphate  (cytosol)
   Genes: WP_031515269.1 or (WP_031515254.1 and WP_031515269.1)

63. Riboflavin synthase (RBFSb), EC 2.5.1.9
   2 6,7-Dimethyl-8-(1-D-ribityl)lumazine -> 4-(1-D-Ribitylamino)-5-aminouracil + Riboflavin  (cytosol)
   Genes: WP_031515254.1 or (WP_031515254.1 and WP_031515269.1)

64. Riboflavin kinase (RBFK), EC 2.7.1.26
   ATP + Riboflavin -> ADP + FMN + H+  (cytosol)
   Genes: WP_031514433.1

65. FMN adenylyltransferase (FMNAT), EC 2.7.7.2
   ATP + FMN + H+ -> FAD + Diphosphate  (cytosol)
   Genes: WP_031514433.1

66. FMN reductase (FMNRx), EC 1.5.1.42
   FMN + H+ + NADH -> Reduced FMN + NAD+  (cytosol)
   Genes: WP_031517948.1

67. Erythrose 4-phosphate dehydrogenase (E4PD), EC 1.2.1.72
   D-Erythrose 4-phosphate + H2O + NAD+ <-> 4-Phospho-D-erythronate + 2 H+ + NADH  (cytosol)
   Genes: WP_031516677.1

68. Erythronate 4-phosphate (4per) dehydrogenase (PERD), EC 1.1.1.290
   4-Phospho-D-erythronate + NAD+ <-> H+ + NADH + 2-Oxo-3-hydroxy-4-phosphobutanoate  (cytosol)

69. O-Phospho-4-hydroxy-L-threonine:2-oxoglutarate aminotransferase (OHPBAT), EC 2.6.1.52
   L-Glutamate + 2-Oxo-3-hydroxy-4-phosphobutanoate <-> 2-Oxoglutarate + O-Phospho-4-hydroxy-L-threonine  (cytosol)

70. 4-Hydroxy-L-threonine synthase (4HTHRS), EC 4.2.3.1
   H2O + O-Phospho-4-hydroxy-L-threonine -> 4-Hydroxy-L-threonine + Phosphate  (cytosol)
   Genes: WP_031515949.1

71. 4-Hydroxy-L-threonine kinase (4HTHRK), EC 2.7.1
   4-Hydroxy-L-threonine + ATP -> ADP + H+ + O-Phospho-4-hydroxy-L-threonine  (cytosol)

72. GTP cyclohydrolase I (GTPCI), EC 3.5.4.16
   GTP + H2O -> 2-Amino-4-hydroxy-6-(erythro-1,2,3-trihydroxypropyl)dihydropteridine triphosphate + Formate + H+  (cytosol)
   Genes: WP_031513977.1

73. Dihydroneopterin triphosphate pyrophosphatase (DNTPPA), EC 3.6.1.67
   2-Amino-4-hydroxy-6-(erythro-1,2,3-trihydroxypropyl)dihydropteridine triphosphate + H2O -> Dihydroneopterin monophosphate + H+ + Diphosphate  (cytosol)
   Genes: WP_031515673.1 or WP_031516308.1 or WP_051688234.1

74. Dihydroneopterin monophosphate dephosphorylase (DNMPPA), EC 3.6.1.-
   Dihydroneopterin monophosphate + H2O -> Dihydroneopterin + Phosphate  (cytosol)
   Genes: WP_031516308.1 or WP_031517512.1 or WP_051688234.1

75. Dihydroneopterin aldolase reversible (DHNPA2r), EC 4.1.2.25
   Dihydroneopterin <-> 6-hydroxymethyl dihydropterin + Glycolaldehyde  (cytosol)
   Genes: WP_031514217.1 or WP_031517113.1

76. 6-hydroxymethyl-dihydropterin pyrophosphokinase (HPPK2), EC 2.7.6.3
   6-hydroxymethyl dihydropterin + ATP -> 6-hydroxymethyl-dihydropterin pyrophosphate + AMP + H+  (cytosol)
   Genes: WP_031517114.1

77. GTP cyclohydrolase II (25drapp) (GTPCII2), EC 3.5.4.25
   GTP + 3 H2O -> 2,5-Diamino-6-(ribosylamino)-4-(3H)-pyrimidinone 5'-phosphate + Formate + 2 H+ + Diphosphate  (cytosol)
   Genes: WP_031515256.1

78. Diaminohydroxyphosphoribosylaminopryrimidine deaminase (25drapp) (DHPPDA2), EC 3.5.4.26
   2,5-Diamino-6-(ribosylamino)-4-(3H)-pyrimidinone 5'-phosphate + H+ + H2O -> 5-Amino-6-(5'-phosphoribosylamino)uracil + Ammonium  (cytosol)
   Genes: WP_031515252.1

79. 5-amino-6-(5-phosphoribosylamino)uracil reductase (APRAUR), EC 1.1.1.193
   5-Amino-6-(5'-phosphoribosylamino)uracil + H+ + NADPH -> 5-Amino-6-(5'-phosphoribitylamino)uracil + NADP+  (cytosol)
   Genes: WP_031515252.1

80. Pyrimidine phosphatase (PMDPHT), EC 3.1.3.-
   5-Amino-6-(5'-phosphoribitylamino)uracil + H2O -> 4-(1-D-Ribitylamino)-5-aminouracil + Phosphate  (cytosol)

81. GTP diphosphokinase (GTPDPK), EC 2.7.6.5
   ATP + GTP -> AMP + Guanosine 3'-diphosphate 5'-triphosphate + H+  (cytosol)
   Genes: WP_031515575.1

82. Guanosine 3'-diphosphate 5'-triphosphate 3'-diphosphatase (GDPTPDP), EC 3.1.7.2
   Guanosine 3'-diphosphate 5'-triphosphate + H2O -> GTP + Diphosphate  (cytosol)

83. Hydroxyethylthiazole kinase (HETZK), EC 2.7.1.50
   4-Methyl-5-(2-hydroxyethyl)-thiazole + ATP -> 4-Methyl-5-(2-phosphoethyl)-thiazole + ADP + H+  (cytosol)

84. Hydroxymethylpyrimidine kinase (ATP) (HMPK1), EC 2.7.1.49
   4-Amino-5-hydroxymethyl-2-methylpyrimidine + ATP -> 4-Amino-2-methyl-5-phosphomethylpyrimidine + ADP + H+  (cytosol)
   Genes: WP_031513082.1

85. Phosphomethylpyrimidine kinase (PMPK), EC 2.7.4.7
   4-Amino-2-methyl-5-phosphomethylpyrimidine + ATP -> 2-Methyl-4-amino-5-hydroxymethylpyrimidine diphosphate + ADP  (cytosol)
   Genes: WP_031513082.1

86. Lipoyl(octanoyl) transferase (LIPOCT)
   H+ + Octanoyl-ACP (n-C8:0ACP) -> Acyl carrier protein + Octanoate (protein bound)  (cytosol)
   Genes: WP_031513812.1

87. 3-methyl-2-oxobutanoate hydroxymethyltransferase (MOHMT), EC 2.1.2.11
   3-Methyl-2-oxobutanoate + H2O + 5,10-Methylenetetrahydrofolate -> 2-Dehydropantoate + 5,6,7,8-Tetrahydrofolate  (cytosol)
   Genes: WP_031517117.1

88. 2-dehydropantoate 2-reductase (DPR), EC 1.1.1.169
   2-Dehydropantoate + H+ + NADPH -> NADP+ + (R)-Pantoate  (cytosol)
   Genes: WP_031516767.1

89. NAD diphosphatase (NADDP), EC 3.6.1.9
   H2O + NAD+ -> AMP + 2 H+ + NMN  (cytosol)
   Genes: WP_031515525.1

90. Nicotinamide-nucleotide adenylyltransferase (NMNAT), EC 2.7.7.18
   ATP + H+ + NMN -> NAD+ + Diphosphate  (cytosol)

91. NAD kinase (NADK), EC 2.7.1.23
   ATP + NAD+ -> ADP + H+ + NADP+  (cytosol)
   Genes: WP_031514843.1

92. NAD synthase (nh3) (NADS1), EC 6.3.1.5
   ATP + Deamino-NAD+ + Ammonium -> AMP + H+ + NAD+ + Diphosphate  (cytosol)
   Genes: WP_031515963.1 or WP_031516083.1

93. Ribosylnicotinamide kinase (RNMK), EC 2.7.1.22
   ATP + N Ribosylnicotinamide C11H15N2O5 -> ADP + H+ + NMN  (cytosol)

94. Tyrosine lyase (TYRL), EC 4.1.99.19
   S-Adenosyl-L-methionine + NADPH + L-Tyrosine -> P-Cresol + 5'-Deoxyadenosine + Dehydroglycine + H+ + L-Methionine + NADP+  (cytosol)
   Genes: WP_031513086.1

95. Coproporphyrinogen oxidase (O2 required) (CPPPGO), EC 1.3.3.3
   Coproporphyrinogen III + 2 H+ + O2 -> 2 CO2 + 2 H2O + Protoporphyrinogen IX  (cytosol)
   Genes: WP_031513238.1

96. Protoporphyrinogen oxidase (aerobic) (PPPGO), EC 1.3.3.4
   1.5 O2 + Protoporphyrinogen IX -> 3 H2O + Protoporphyrin  (cytosol)
   Genes: WP_051688105.1

97. Glutamate-1-semialdehyde aminotransferase (G1SAT), EC 5.4.3.8
   L-Glutamate 1-semialdehyde <-> 5-Amino-4-oxopentanoate  (cytosol)
   Genes: WP_031513671.1

98. Porphobilinogen synthase (PPBNGS), EC 4.2.1.24
   2 5-Amino-4-oxopentanoate -> H+ + 2 H2O + Porphobilinogen  (cytosol)
   Genes: WP_031513663.1

99. Hydroxymethylbilane synthase (HMBS), EC 4.3.1.8
   H2O + 4 Porphobilinogen -> Hydroxymethylbilane + 4 Ammonium  (cytosol)
   Genes: WP_031513657.1

100. Uroporphyrinogen-III synthase (UPP3S), EC 4.2.1.75
   Hydroxymethylbilane -> H2O + Uroporphyrinogen III  (cytosol)
   Genes: WP_031513659.1

101. Uroporphyrinogen methyltransferase (UPP3MT), EC 2.1.1.107
   2 S-Adenosyl-L-methionine + Uroporphyrinogen III -> 2 S-Adenosyl-L-homocysteine + Dihydrosirohydrochlorin + H+  (cytosol)
   Genes: WP_031513659.1

102. Sirohydrochlorin dehydrogenase (NAD) (SHCHD2), EC 1.3.1.76
   Dihydrosirohydrochlorin + NAD+ -> H+ + NADH + Sirohydrochlorin  (cytosol)
   Genes: WP_031513653.1

103. Uroporphyrinogen decarboxylase (uroporphyrinogen III) (UPPDC1), EC 4.1.1.37
   4 H+ + Uroporphyrinogen III -> 4 CO2 + Coproporphyrinogen III  (cytosol)

104. Glutamyl-tRNA reductase (GLUTRR), EC 1.2.1.70
   L-Glutamyl-tRNA(Glu) + H+ + NADPH -> L-Glutamate 1-semialdehyde + NADP+ + TRNA (Glu)  (cytosol)
   Genes: WP_034638679.1

105. Glutamyl-tRNA synthetase (GLUTRS), EC 6.1.1.24
   ATP + L-Glutamate + TRNA (Glu) -> AMP + L-Glutamyl-tRNA(Glu) + Diphosphate  (cytosol)
   Genes: WP_031517282.1

106. Pyridoxal kinase (PYDXK), EC 2.7.1.35
   ATP + Pyridoxal -> ADP + H+ + Pyridoxal 5'-phosphate  (cytosol)

107. Pyridoxal 5-phosphate phosphatase (PYDXPP), EC 3.1.3.74
   H2O + Pyridoxal 5'-phosphate -> Phosphate + Pyridoxal  (cytosol)
   Genes: WP_031516695.1

Genes: WP_031515949.1, WP_031516586.1, WP_051688196.1, WP_031515252.1, WP_031517120.1, WP_031517124.1, WP_031517954.1, WP_031517956.1, WP_031514934.1, WP_051688295.1, WP_031513723.1, WP_031516449.1, WP_031513238.1, WP_031515256.1, WP_031513138.1, WP_031514217.1, WP_031517113.1, WP_084171033.1, WP_031514852.1, WP_084170974.1, WP_051688236.1, WP_031516308.1, WP_031517512.1, WP_051688234.1, WP_031515673.1, WP_051688357.1, WP_031516767.1, WP_031514411.1, WP_031514849.1, WP_031516677.1, WP_031514433.1, WP_031517948.1, WP_031513671.1, WP_034638679.1, WP_031517282.1, WP_031513368.1, WP_031513977.1, WP_031515575.1, WP_031513657.1, WP_031513082.1, WP_031517114.1, WP_031515600.1, WP_031515603.1, WP_031517984.1, WP_031513812.1, WP_031513814.1, WP_031514415.1, WP_031517285.1, WP_031517287.1, WP_031513587.1, WP_031517117.1, WP_031517960.1, WP_031513593.1, WP_031515525.1, WP_031514843.1, WP_031515963.1, WP_031516083.1, WP_031517126.1, WP_031517118.1, WP_031516695.1, WP_031517132.1, WP_031513663.1, WP_031516165.1, WP_051688105.1, WP_031515275.1, WP_031517122.1, WP_031515269.1, WP_031515254.1, WP_031513653.1, WP_031513084.1, WP_031513086.1, WP_031513725.1, WP_031514760.1, WP_051688033.1, WP_031513092.1, WP_051688122.1, WP_031513659.1